Protein homeostasis > protein quality control > ER Quality Control (ERQC) machinery > calnexin/calreticulin chaperone system
Triticum dicoccoides, MapMan bin assignment (PLAZA 5.0)

Identifier: 19.1.1.1
Parent bin: Protein homeostasis > protein quality control > ER Quality Control (ERQC) machinery
Child terms with annotated genes: Protein homeostasis > protein quality control > ER Quality Control (ERQC) machinery > calnexin/calreticulin chaperone system > CNX-CRT cycle (10); Protein homeostasis > protein quality control > ER Quality Control (ERQC) machinery > calnexin/calreticulin chaperone system > UDP-glucose glycoprotein glucosyltransferase (UGGT) (2); Protein homeostasis > protein quality control > ER Quality Control (ERQC) machinery > calnexin/calreticulin chaperone system > alpha-1,2 mannosidase (MNS) (2); Protein homeostasis > protein quality control > ER Quality Control (ERQC) machinery > calnexin/calreticulin chaperone system > alpha-1,2 exomannosidase (MNL) (4)

Protein homeostasis > protein quality control > ER Quality Control (ERQC) machinery > calnexin/calreticulin chaperone system > CNX-CRT cycle (10):
- LOC119269882 (calreticulin-3-like)
- LOC119277894 (calreticulin-3-like)
- LOC119315076 (calnexin homolog)
- LOC119315077 (calnexin homolog)
- LOC119321757 (calnexin homolog)
- LOC119322836 (calnexin homolog)
- LOC119357020 (calreticulin-like)
- LOC119366285 (calreticulin)
- TRIDC4AG054190
- TRIDC5BG076060

Protein homeostasis > protein quality control > ER Quality Control (ERQC) machinery > calnexin/calreticulin chaperone system > UDP-glucose glycoprotein glucosyltransferase (UGGT) (2):
TRIDC1AG023140 TRIDC1BG027990

Protein homeostasis > protein quality control > ER Quality Control (ERQC) machinery > calnexin/calreticulin chaperone system > alpha-1,2 mannosidase (MNS) (2):
LOC119368635, LOC119329569

Protein homeostasis > protein quality control > ER Quality Control (ERQC) machinery > calnexin/calreticulin chaperone system > alpha-1,2 exomannosidase (MNL) (4):
LOC119277168, LOC119317891, LOC119324161, TRIDC3AG045490
